# Cyanoamino acid metabolism - Lactobacillus amylolyticus
KEGG pathway lamy00460
Organism: Lactobacillus amylolyticus (Prokaryotes > Bacteria > Bacilli > Lactobacillus)
Genes are placed on KEGG's reference pathway by orthology. The organism may not use every step.
Class: Metabolism > Metabolism of other amino acids

[Reactions]
L-Aspartate => L-Asparagine. ATP + L-Aspartate + Ammonia <=> AMP + Diphosphate + L-Asparagine (R00483, EC 6.3.1.1). Catalysed by aspartate--ammonia ligase: B1745_06855.
L-Asparagine => L-Aspartate. L-Asparagine + H2O <=> L-Aspartate + Ammonia (R00485, EC 3.5.1.1). Catalysed by L-asparaginase: B1745_04490.
